D-glucarate degradation in Vreelandella nanhaiensis

Class: Carbohydrate acid metabolism. Proteins placed by automatic annotation (unreviewed entries).

Sub-pathway: 2,5-dioxopentanoate from D-glucarate
Step 2 of 2: 5-dehydro-4-deoxyglucarate dehydratase (EC 4.2.1.41). Genes: kdgD (ELY38_01500, A0A3S0WP65), kdgD (ELY38_01445, A0A3S0XZX4)
  5-dehydro-4-deoxy-D-glucarate + H(+) = 2,5-dioxopentanoate + CO2 + H2O [RHEA:24608]
